DNA damage response > base excision repair (BER) > apurinic/apyrimidinic (AP) endonuclease activities > AP-endonuclease (APE1)
Asparagus officinalis, MapMan bin assignment (PLAZA 5.0)

Identifier: 14.5.10.1
Parent bin: DNA damage response > base excision repair (BER) > apurinic/apyrimidinic (AP) endonuclease activities

Genes assigned to this bin (1):
- evm.TU.AsparagusV1_09.194.V1.1
